Complex: Predicted complex B4GALNT4-INSL5
Organism: Homo sapiens
Complex Portal accession: CPX-11235

Components:
- B4GALNT4 (N-acetyl-beta-glucosaminyl-glycoprotein 4-beta-N-acetylgalactosaminyltransferase 1, UniProt Q76KP1)
- INSL5 (Insulin-like peptide INSL5, UniProt Q9Y5Q6)

hu.MAP: huMAP3_10621.1
Evidence: machine learning method evidence used in automatic assertion (ECO:0008004)